L-proline degradation into L-glutamate in Actinophytocola algeriensis

Class: Amino-acid degradation. Proteins placed by automatic annotation (unreviewed entries).

Sub-pathway: L-glutamate from L-proline
Step 1 of 2: proline dehydrogenase (EC 1.5.5.2). Genes: FHR82_008085 (A0A7W7QE28)
  L-proline + a quinone = (S)-1-pyrroline-5-carboxylate + a quinol + H(+) [RHEA:23784]
Step 2 of 2: L-glutamate gamma-semialdehyde dehydrogenase (EC 1.2.1.88). Genes: FHR82_000169 (A0A7W7VBF6)
  L-glutamate 5-semialdehyde + NAD(+) + H2O = L-glutamate + NADH + 2 H(+) [RHEA:30235]
